# Chromatin organisation > nucleosome remodeling > ISWI chromatin remodeling complexes > ISWI-CRA complex

Organism: Durio zibethinus
Source: MapMan bin assignment (PLAZA 5.0)

Chromatin organisation > nucleosome remodeling > ISWI chromatin remodeling complexes > ISWI-CRA complex > component RINGLET/RLT (3):
- Duzib132G0536
- Duzib160G0499
- Duzib235G0176

Chromatin organisation > nucleosome remodeling > ISWI chromatin remodeling complexes > ISWI-CRA complex > component ARID5 (3):
- Duzib150G0120
- Duzib168G0770
- Duzib187G1712

Chromatin organisation > nucleosome remodeling > ISWI chromatin remodeling complexes > ISWI-CRA complex > component FHA (3):
- Duzib138G0093
- Duzib211G0612
- Duzib133G0487

Identifier: 12.4.2.3
Parent bin: Chromatin organisation > nucleosome remodeling > ISWI chromatin remodeling complexes
Child terms with annotated genes: Chromatin organisation > nucleosome remodeling > ISWI chromatin remodeling complexes > ISWI-CRA complex > component RINGLET/RLT (3); Chromatin organisation > nucleosome remodeling > ISWI chromatin remodeling complexes > ISWI-CRA complex > component ARID5 (3); Chromatin organisation > nucleosome remodeling > ISWI chromatin remodeling complexes > ISWI-CRA complex > component FHA (3)
